One subsystem of EMBL GEMs Kyrpidia tusciae DSM 2912, a genome-scale metabolic model of Kyrpidia tusciae DSM 2912: 16 reactions and 15 genes.
The model file names no subsystems; reactions are grouped by the subsystem or pathway that their identifiers have in BiGG, VMH, KEGG or MetaCyc, so a group may be only a fragment of its pathway.

- Acetyl-CoA + H2O + 2,3,4,5-Tetrahydrodipicolinate => CoA + N Acetyl L 2 amino 6 oxopimelate in the cytosol. Tetrahydrodipicolinate acetyltransferase (EC 2.3.1.-, 2.3.1.89), encoded by WP_013077153.1.
- L-Glutamate + N Acetyl L 2 amino 6 oxopimelate => 2-Oxoglutarate + N6 Acetyl LL 2 6 diaminopimelate in the cytosol. Acetyl L L diaminopimelate aminotransferase, no gene assigned.
- H2O + N6 Acetyl LL 2 6 diaminopimelate <=> LL-2,6-Diaminoheptanedioate + Acetate in the cytosol. N6 acetyl LL 2 6 diaminoheptanedioate amidohydrolase, encoded by WP_013077152.1.
- 2-Oxoglutarate + L Ornithine => L-Glutamate + L-Glutamate 5-semialdehyde in the cytosol. Ornithine transaminase (EC 2.6.1.13), encoded by WP_041304058.1.
- L-Glutamate + 3-(Imidazol-4-yl)-2-oxopropyl phosphate => 2-Oxoglutarate + H+ + L-Histidinol phosphate in the cytosol. Histidinol phosphate transaminase (EC 2.6.1.9), encoded by WP_013074650.1 or WP_013076131.1.
- N2-Acetyl-L-ornithine + L-Glutamate <=> N-Acetyl-L-glutamate + L Ornithine in the cytosol. Ornithine transacetylase (EC 2.3.1.35), encoded by WP_041305816.1.
- Carbamoyl phosphate + L Ornithine <=> L-Citrulline + H+ + Phosphate in the cytosol. Ornithine carbamoyltransferase (EC 2.1.3.3), encoded by WP_013076160.1.
- L-Arginine + H2O => Urea + L Ornithine in the cytosol. Arginase (EC 3.5.3.1), encoded by WP_013074263.1.
- (R)-2,3-Dihydroxy-3-methylpentanoate => H2O + R 2 Oxo 3 methylpentanoate in the cytosol. Dihydroxy acid dehydratase  2 3 dihydroxy 3 methylpentanoate, encoded by WP_013075051.1.
- H2O + L-Isoleucine + NAD+ <=> H+ + NADH + Ammonium + R 2 Oxo 3 methylpentanoate in the cytosol. Isoleucine dehydrogenase (EC 1.4.1.20, 1.4.1.9), encoded by WP_013075321.1.
- NAD+ + 3-Hydroxy-2-methylpropanoate => H+ + NADH + 2R 2 Methyl 3 oxopropanoate in the cytosol. 3 hydroxyisobutyrate dehydrogenase, no gene assigned.
- L-Glutamine + 5-[(5-phospho-1-deoxyribulos-1-ylamino)methylideneamino]-1-(5-phosphoribosyl)imidazole-4-carboxamide => 5-Amino-1-(5-Phospho-D-ribosyl)imidazole-4-carboxamide + D-erythro-1-(Imidazol-4-yl)glycerol 3-phosphate + L-Glutamate + 2 H+ in the cytosol. Imidazole glycerol 3 phosphate synthase (EC 2.4.2.-, 4.1.3.-, 4.3.2.), encoded by WP_013076129.1.
- D-erythro-1-(Imidazol-4-yl)glycerol 3-phosphate + H+ => H2O + 3-(Imidazol-4-yl)-2-oxopropyl phosphate in the cytosol. Imidazoleglycerol phosphate dehydratase (EC 4.2.1.19), encoded by WP_013076132.1.
- CoA + NAD+ + S Methylmalonate semialdehyde => CO2 + NADH + Propanoyl-CoA in the cytosol. Methylmalonate semialdehyde dehydrogenase  acylating, encoded by WP_041306401.1.
- H+ + H2O + 1-(5-Phosphoribosyl)-AMP => 1-(5-Phosphoribosyl)-5-[(5-phosphoribosylamino)methylideneamino]imidazole-4-carboxamide in the cytosol. Phosphoribosyl AMP cyclohydrolase (EC 3.5.4.19), encoded by WP_013076128.1.
- L-Aspartate + 2-keto-4-methylthiobutyrate => L-Methionine + Oxaloacetate in the cytosol. 2 keto 4 methylthiobutyrate transamination, encoded by WP_013076675.1.

Genes: WP_013077152.1, WP_013077153.1, WP_013074263.1, WP_013075051.1, WP_013074650.1, WP_013076131.1, WP_013076129.1, WP_013076132.1, WP_013075321.1, WP_041306401.1, WP_013076160.1, WP_041304058.1, WP_041305816.1, WP_013076128.1, WP_013076675.1

Subsystem: Amino acids and related molecules